A KEGG organism pathway
Organism: Wigglesworthia glossinidia endosymbiont of Glossina morsitans morsitan (Prokaryotes > Bacteria > Enterobacteria > Wigglesworthia)
Projected from a reference pathway through KEGG orthologs, so not all of it need apply to this organism.

Reactions
1D-myo-Inositol 3-phosphate => myo-Inositol. 1D-myo-Inositol 3-phosphate + H2O <=> myo-Inositol + Orthophosphate (R01187, EC 3.1.3.25). Catalysed by myo-inositol-1(or 4)-monophosphatase: suhB (WIGMOR_0493).
Inositol 1-phosphate => myo-Inositol. Inositol 1-phosphate + H2O <=> myo-Inositol + Orthophosphate (R01185, EC 3.1.3.25). Catalysed by myo-inositol-1(or 4)-monophosphatase: suhB.
Glycerone phosphate => D-Glyceraldehyde 3-phosphate. D-Glyceraldehyde 3-phosphate <=> Glycerone phosphate (R01015, EC 5.3.1.1). Catalysed by triosephosphate isomerase (TIM): tpiA (WIGMOR_0505).
myo-Inositol 4-phosphate => myo-Inositol. myo-Inositol 4-phosphate + H2O <=> myo-Inositol + Orthophosphate (R01186, EC 3.1.3.25). Catalysed by myo-inositol-1(or 4)-monophosphatase: suhB.

The pathway described above: Inositol phosphate metabolism - Wigglesworthia glossinidia endosymbiont of Glossina morsitans morsitan
KEGG pathway wgl00562
Class: Metabolism > Carbohydrate metabolism
